1,4-dihydroxy-2-naphthoate biosynthesis in Boudabousia liubingyangii

Class: Quinol/quinone metabolism. Proteins placed by automatic annotation (unreviewed entries).

Sub-pathway: 1,4-dihydroxy-2-naphthoate from chorismate
Step 2 of 7: 2-succinyl-5-enolpyruvyl-6-hydroxy-3-cyclohexene-1-carboxylic-acid synthase (EC 2.2.1.9). Genes: menD (BSR29_05605, A0A1Q5PLM0)
  isochorismate + 2-oxoglutarate + H(+) = 5-enolpyruvoyl-6-hydroxy-2-succinyl-cyclohex-3-ene-1-carboxylate + CO2 [RHEA:25593]
Step 4 of 7: o-succinylbenzoate synthase (EC 4.2.1.113). Genes: menC (BSR29_05610, A0A1Q5PLN6)
  (1R,6R)-6-hydroxy-2-succinyl-cyclohexa-2,4-diene-1-carboxylate = 2-succinylbenzoate + H2O [RHEA:10196]
Step 6 of 7: 1,4-dihydroxy-2-naphthoyl-CoA synthase (EC 4.1.3.36). Genes: menB (BSR29_05620, A0A1Q5PLM4)
  2-succinylbenzoyl-CoA + H(+) = 1,4-dihydroxy-2-naphthoyl-CoA + H2O [RHEA:26562]
